RHOU: predicted functional interactions
Reactome functional interaction network. Organism: Homo sapiens.

RHOU has a predicted functional interaction (classifier score) with ARHGAP1 (0.88), ARHGAP12 (0.88), ARHGAP27 (0.88), ARHGAP9 (0.90), CDC42 (0.88), FCHO2 (0.89), GNAI2 (0.93), IQGAP1 (0.92), ITSN1 (0.89), MRAS (0.95), MYO5A (0.89), MYO6 (0.89), PACSIN2 (0.89), PACSIN3 (0.89), PAK2 (0.94), PIK3R2 (0.92), PIP5K1A (0.89), PLD1 (0.88), PRKCI (0.92), RAB1A (0.92), RASAL2 (0.92), RHOA (0.95), RRAS (0.89), TPM3 (0.89), TPM4 (0.89).